Organism: Physcomitrium patens
Source: MapMan bin assignment (MapMan store resource 542)

Genes assigned to this bin (1):
- pp3c19_7700v3.1

MapMan bin: Protein translocation > endoplasmic reticulum > co-translational insertion system > SRP (signal recognition particle) complex > component SRP72
Identifier: 23.3.1.1.2
Parent bin: Protein translocation > endoplasmic reticulum > co-translational insertion system > SRP (signal recognition particle) complex
